Lysine degradation in Lelliottia amnigena
Subsystem of Lelliottia_amnigena_S3_bc3_testmultiplegenomes (TheMEMOLab/SalmonMicrobialGenomeAtlas_SMGA), a genome-scale metabolic model of Lelliottia amnigena. It holds 3 reactions and 3 genes.
The model file names no subsystems; reactions are grouped by the subsystem or pathway that their identifiers have in BiGG, VMH, KEGG or MetaCyc, so a group may be only a fragment of its pathway.

reaction | equation | compartment | EC | gene rule | PMID
L Lysine 2 3 aminomutase | L-Lysine <=> (3S)-3,6-Diaminohexanoate | cytosol | 5.4.3.2 | Lelliottia_amnigena_S3_bc3__testmultiplegenomes.RAST.CDS.2910 | -
L lysine carboxy lyase cadaverine forming | H+ + L-Lysine => CO2 + 1,5-Diaminopentane | cytosol | 4.1.1.18 | Lelliottia_amnigena_S3_bc3__testmultiplegenomes.RAST.CDS.3354 or Lelliottia_amnigena_S3_bc3__testmultiplegenomes.RAST.CDS.3353 | -
R04175 | 6-Amino-2-oxohexanoate => H2O + H+ + Delta1-Piperideine-2-carboxylate | cytosol | - | unknown gene | -

Genes: Lelliottia_amnigena_S3_bc3__testmultiplegenomes.RAST.CDS.2910, Lelliottia_amnigena_S3_bc3__testmultiplegenomes.RAST.CDS.3354, Lelliottia_amnigena_S3_bc3__testmultiplegenomes.RAST.CDS.3353